Organism: Achromobacter insolitus. Proteins placed by automatic annotation (unreviewed entries).

Sub-pathway: CMP-3-deoxy-D-manno-octulosonate from 3-deoxy-D-manno-octulosonate and CTP
Step 1 of 1: 3-deoxy-manno-octulosonate cytidylyltransferase (EC 2.7.7.38). Genes: kdsB (LMG6000_05085, A0A6S7F7D2)
  3-deoxy-alpha-D-manno-oct-2-ulosonate + CTP = CMP-3-deoxy-beta-D-manno-octulosonate + diphosphate [RHEA:23448]

Pathway: CMP-3-deoxy-D-manno-octulosonate biosynthesis (nucleotide-sugar biosynthesis) in Achromobacter insolitus.
